Pathway: Aminoacyl-tRNA biosynthesis - Mycolicibacillus koreensis
KEGG pathway mkr00970
Organism: Mycolicibacillus koreensis (Prokaryotes > Bacteria > Actinomycetota > Mycolicibacillus)
Genes are placed on KEGG's reference pathway by orthology. The organism may not use every step.
Class: Genetic Information Processing > Translation

Reactions
- L-Tyrosine => L-Tyrosyl-tRNA(Tyr). ATP + L-Tyrosine + tRNA(Tyr) <=> AMP + Diphosphate + L-Tyrosyl-tRNA(Tyr) (R02918, EC 6.1.1.1). Catalysed by tyrosyl-tRNA synthetase: tyrS (MKOR_08670).
- L-Alanine => L-Alanyl-tRNA. ATP + L-Alanine + tRNA(Ala) <=> AMP + Diphosphate + L-Alanyl-tRNA (R03038, EC 6.1.1.7). Catalysed by alanyl-tRNA synthetase: alaS (MKOR_11030).
- L-Arginine => L-Arginyl-tRNA(Arg). ATP + L-Arginine + tRNA(Arg) <=> AMP + Diphosphate + L-Arginyl-tRNA(Arg) (R03646, EC 6.1.1.19). Catalysed by arginyl-tRNA synthetase: argS (MKOR_01380).
- L-Asparaginyl-tRNA(Asn) => L-Aspartyl-tRNA(Asn). L-Asparaginyl-tRNA(Asn) + L-Glutamate + Orthophosphate + ADP <=> L-Aspartyl-tRNA(Asn) + L-Glutamine + ATP + H2O (R04212, EC 6.3.5.6). Catalysed by aspartyl-tRNA(Asn)/glutamyl-tRNA(Gln) amidotransferase subunit A: gatA (MKOR_17890); aspartyl-tRNA(Asn)/glutamyl-tRNA(Gln) amidotransferase subunit B: gatB (MKOR_17840); aspartyl-tRNA(Asn)/glutamyl-tRNA(Gln) amidotransferase subunit C: gatC (MKOR_17900).
- L-Cysteine => L-Cysteinyl-tRNA(Cys). ATP + L-Cysteine + tRNA(Cys) <=> AMP + Diphosphate + L-Cysteinyl-tRNA(Cys) (R03650, EC 6.1.1.16). Catalysed by cysteinyl-tRNA synthetase: cysS (MKOR_35240).
- Glutaminyl-tRNA => L-Glutamyl-tRNA(Gln). Glutaminyl-tRNA + L-Glutamate + Orthophosphate + ADP <=> L-Glutamyl-tRNA(Gln) + L-Glutamine + ATP + H2O (R03905, EC 6.3.5.7). Catalysed by aspartyl-tRNA(Asn)/glutamyl-tRNA(Gln) amidotransferase subunit A: gatA; aspartyl-tRNA(Asn)/glutamyl-tRNA(Gln) amidotransferase subunit B: gatB; aspartyl-tRNA(Asn)/glutamyl-tRNA(Gln) amidotransferase subunit C: gatC.
- Glycine => Glycyl-tRNA(Gly). ATP + Glycine + tRNA(Gly) <=> AMP + Diphosphate + Glycyl-tRNA(Gly) (R03654, EC 6.1.1.14). Catalysed by glycyl-tRNA synthetase: glyS (MKOR_04060).
- L-Histidine => L-Histidyl-tRNA(His). ATP + L-Histidine + tRNA(His) <=> AMP + Diphosphate + L-Histidyl-tRNA(His) (R03655, EC 6.1.1.21). Catalysed by histidyl-tRNA synthetase: hisS (MKOR_11240).
- L-Isoleucine => L-Isoleucyl-tRNA(Ile). ATP + L-Isoleucine + tRNA(Ile) <=> AMP + Diphosphate + L-Isoleucyl-tRNA(Ile) (R03656, EC 6.1.1.5). Catalysed by isoleucyl-tRNA synthetase: ileS (MKOR_09840).
- L-Leucine => L-Leucyl-tRNA. ATP + L-Leucine + tRNA(Leu) <=> AMP + Diphosphate + L-Leucyl-tRNA (R03657, EC 6.1.1.4). Catalysed by leucyl-tRNA synthetase: leuS (MKOR_30920).
- L-Lysine => L-Lysyl-tRNA. ATP + L-Lysine + tRNA(Lys) <=> AMP + Diphosphate + L-Lysyl-tRNA (R03658, EC 6.1.1.6). Catalysed by lysyl-tRNA synthetase, class II: lysS (MKOR_35090).
- L-Methionine => L-Methionyl-tRNA. ATP + L-Methionine + tRNA(Met) <=> AMP + Diphosphate + L-Methionyl-tRNA (R03659, EC 6.1.1.10). Catalysed by methionyl-tRNA synthetase: metG (MKOR_39640).
- L-Methionyl-tRNA + 10-Formyltetrahydrofolate <=> Tetrahydrofolate + N-Formylmethionyl-tRNA (R03940, EC 2.1.2.9). Catalysed by methionyl-tRNA formyltransferase: fmt (MKOR_10640).
- L-Phenylalanine => L-Phenylalanyl-tRNA(Phe). ATP + L-Phenylalanine + tRNA(Phe) <=> AMP + Diphosphate + L-Phenylalanyl-tRNA(Phe) (R03660, EC 6.1.1.20). Catalysed by phenylalanyl-tRNA synthetase alpha chain: pheS (MKOR_08880); phenylalanyl-tRNA synthetase beta chain: pheT (MKOR_08870).
- L-Proline => L-Prolyl-tRNA(Pro). ATP + L-Proline + tRNA(Pro) <=> AMP + Diphosphate + L-Prolyl-tRNA(Pro) (R03661, EC 6.1.1.15). Catalysed by prolyl-tRNA synthetase: proS (MKOR_16250).
- L-Serine => L-Seryl-tRNA(Ser). ATP + L-Serine + tRNA(Ser) <=> AMP + Diphosphate + L-Seryl-tRNA(Ser) (R03662, EC 6.1.1.11). Catalysed by seryl-tRNA synthetase: serS (MKOR_32740).
- L-Threonine => L-Threonyl-tRNA(Thr). ATP + L-Threonine + tRNA(Thr) <=> AMP + Diphosphate + L-Threonyl-tRNA(Thr) (R03663, EC 6.1.1.3). Catalysed by threonyl-tRNA synthetase: thrS (MKOR_11540).
- L-Tryptophan => L-Tryptophanyl-tRNA(Trp). ATP + L-Tryptophan + tRNA(Trp) <=> AMP + Diphosphate + L-Tryptophanyl-tRNA(Trp) (R03664, EC 6.1.1.2). Catalysed by tryptophanyl-tRNA synthetase: trpS (MKOR_21220).
- L-Valine => L-Valyl-tRNA(Val). ATP + L-Valine + tRNA(Val) <=> AMP + Diphosphate + L-Valyl-tRNA(Val) (R03665, EC 6.1.1.9). Catalysed by valyl-tRNA synthetase: valS (MKOR_03200).
- L-Aspartate => L-Aspartyl-tRNA(Asp). tRNA(Asp) + L-Aspartate + ATP <=> L-Aspartyl-tRNA(Asp) + Diphosphate + AMP (R05577, EC 6.1.1.12). Catalysed by aspartyl-tRNA synthetase: aspS (MKOR_11130).
- L-Glutamate => L-Glutamyl-tRNA(Glu). tRNA(Glu) + L-Glutamate + ATP <=> L-Glutamyl-tRNA(Glu) + Diphosphate + AMP (R05578, EC 6.1.1.17). Catalysed by glutamyl-tRNA synthetase: gltX (MKOR_17540).
- L-Serine => L-Seryl-tRNA(Sec). ATP + L-Serine + tRNA(Sec) <=> AMP + Diphosphate + L-Seryl-tRNA(Sec) (R08218, EC 6.1.1.11). Catalysed by seryl-tRNA synthetase: serS.
- L-Seryl-tRNA(Sec) => L-Selenocysteinyl-tRNA(Sec). L-Seryl-tRNA(Sec) + Selenophosphoric acid <=> L-Selenocysteinyl-tRNA(Sec) + Orthophosphate (R08219, EC 2.9.1.1). Catalysed by L-seryl-tRNA(Ser) seleniumtransferase: selA (MKOR_18800).

Other genes on the map
- MKOR_t00260: tRNA-Ala [K14218]
- MKOR_t00340: tRNA-Ala [K14218]
- MKOR_t00590: tRNA-Ala [K14218]
- MKOR_t00710: tRNA-Ala [K14218]
- MKOR_t00860: tRNA-Ala [K14218]
- MKOR_t00020: tRNA-Arg [K14219]
- MKOR_t00060: tRNA-Arg [K14219]
- MKOR_t00210: tRNA-Arg [K14219]
- MKOR_t00220: tRNA-Arg [K14219]
- MKOR_t00400: tRNA-Arg [K14219]
- MKOR_t00490: tRNA-Arg [K14219]
- MKOR_t00750: tRNA-Arg [K14219]
- MKOR_t00850: tRNA-Arg [K14219]
- MKOR_t00090: tRNA-Asn [K14220]
- MKOR_t00470: tRNA-Asn [K14220]
- MKOR_t00240: tRNA-Asp [K14221]
- MKOR_t00830: tRNA-Asp [K14221]
- MKOR_t00480: tRNA-Cys [K14222]
- MKOR_t00540: tRNA-Cys [K14222]
- MKOR_t00280: tRNA-Gln [K14223]
- MKOR_t00510: tRNA-Gln [K14223]
- MKOR_t00570: tRNA-Gln [K14223]
- MKOR_t00870: tRNA-Gln [K14223]
- MKOR_t00250: tRNA-Glu [K14224]
- MKOR_t00350: tRNA-Glu [K14224]
- MKOR_t00560: tRNA-Glu [K14224]
- MKOR_t00820: tRNA-Glu [K14224]
- MKOR_t00070: tRNA-Gly [K14225]
- MKOR_t00230: tRNA-Gly [K14225]
- MKOR_t00360: tRNA-Gly [K14225]
- MKOR_t00530: tRNA-Gly [K14225]
- MKOR_t00690: tRNA-Gly [K14225]
- MKOR_t00050: tRNA-His [K14226]
- MKOR_t00190: tRNA-His [K14226]
- MKOR_t00320: tRNA-His [K14226]
- MKOR_t00270: tRNA-Ile [K14227]
- MKOR_t00310: tRNA-Ile [K14227]
- MKOR_t00700: tRNA-Ile [K14227]
- MKOR_t00120: tRNA-Leu [K14228]
- MKOR_t00130: tRNA-Leu [K14228]
- MKOR_t00140: tRNA-Leu [K14228]
- MKOR_t00150: tRNA-Leu [K14228]
- MKOR_t00500: tRNA-Leu [K14228]
- MKOR_t00720: tRNA-Leu [K14228]
- MKOR_t00880: tRNA-Leu [K14228]
- MKOR_t00040: tRNA-Lys [K14229]
- MKOR_t00170: tRNA-Lys [K14229]
- MKOR_t00180: tRNA-Lys [K14229]
- MKOR_t00810: tRNA-Lys [K14229]
- MKOR_t00100: tRNA-Met [K14230]
- MKOR_t00460: tRNA-Met [K14230]
- MKOR_t00620: tRNA-Met [K14230]
- MKOR_t00650: tRNA-Met [K14230]
- MKOR_t00300: tRNA-Phe [K14231]
- MKOR_t00840: tRNA-Phe [K14231]
- MKOR_t00030: tRNA-Pro [K14232]
- MKOR_t00080: tRNA-Pro [K14232]
- MKOR_t00390: tRNA-Pro [K14232]
- MKOR_t00450: tRNA-Pro [K14232]
- MKOR_t00780: tRNA-Pro [K14232]
- MKOR_t00410: tRNA-Ser [K14233]
- MKOR_t00420: tRNA-Ser [K14233]
- MKOR_t00730: tRNA-Ser [K14233]
- MKOR_t00740: tRNA-Ser [K14233]
- MKOR_t00760: tRNA-Ser [K14233]
- MKOR_t00770: tRNA-Ser [K14233]
- MKOR_t00330: tRNA-Thr [K14234]
- MKOR_t00370: tRNA-Thr [K14234]
- MKOR_t00380: tRNA-Thr [K14234]
- MKOR_t00660: tRNA-Thr [K14234]
- MKOR_t00790: tRNA-Thr [K14234]
- MKOR_t00800: tRNA-Thr [K14234]
- MKOR_t00200: tRNA-Trp [K14235]
- MKOR_t00640: tRNA-Trp [K14235]
- MKOR_t00670: tRNA-Tyr [K14236]
- MKOR_t00110: tRNA-Val [K14237]
- MKOR_t00290: tRNA-Val [K14237]
- MKOR_t00520: tRNA-Val [K14237]
- MKOR_t00550: tRNA-Val [K14237]
- MKOR_t00600: tRNA-Sec [K14238]
